Reactions with no subsystem in Serratia sp. AS12 (part 7 of 7)
Subsystem of Path2Models BMID000000141350, a genome-scale metabolic model of Serratia sp. AS12. It holds 977 reactions and 847 genes.

reaction | equation | compartment | EC | gene rule | PMID
MNXR64187_i | ADP + phosphate + succinyl-CoA <-> CoA + succinate(2-) + ATP | intracellular | 6.2.1.5 | MetaCyc_GH4I_1289_MONOMER or MetaCyc_GH4I_1290_MONOMER | -
MNXR22144_i | H2O + 1-palmitoyl-2-linoleoyl-phosphatidylcholine <-> H(+) + palmitate + 2-18:2(9Z,12Z)-lysophosphatidylcholine | intracellular | 3.1.1.32 | - | -
MNXR20332_i | a cis-3-enoyl-CoA <-> a trans-2-enoyl-CoA | intracellular | 5.3.3.8 | MetaCyc_GH4I_223_MONOMER | -
MNXR22911_i | H2O + a trans-2-enoyl-CoA <-> a (3R)-3-hydroxyacyl-CoA | intracellular | 4.2.1.119 | MetaCyc_GH4I_1830_MONOMER or MetaCyc_GH4I_3216_MONOMER or MetaCyc_GH4I_3871_MONOMER or MetaCyc_GH4I_4942_MONOMER | -
MNXR22956_i | a cis-2-enoyl-CoA + H2O <-> a (3R)-3-hydroxyacyl-CoA | intracellular | 4.2.1.17 | MetaCyc_GH4I_1830_MONOMER or MetaCyc_GH4I_3216_MONOMER or MetaCyc_GH4I_3871_MONOMER or MetaCyc_GH4I_4942_MONOMER | -
MNXR22800_i | 2 a biotinylated [BCCP monomer] <-> a biotinylated [BCCP dimer] | intracellular | - | - | -
MNXR36807_i | 1-ammonio-1-deoxy-scyllo-inositol + 2-oxoglutaramate <-> L-glutamine zwitterion + 2D-2,3,5/4,6-pentahydroxycyclohexanone | intracellular | 2.6.1.50 | MetaCyc_GH4I_2158_MONOMER | -
MNXR56795_i | H(+) + 3D-3,5/4-trihydroxycyclohexane-1,2-dione + H2O <-> 2D-2,3,5/4,6-pentahydroxycyclohexanone | intracellular | 4.2.1.44 | MetaCyc_GH4I_2052_MONOMER or MetaCyc_GH4I_4852_MONOMER | -
O3-Acetyl-L-serine acetate-lyase (adding hydrogen sulfide) | 2 H(+) + acetate + L-selenocysteine zwitterion <-> H(+) + O-acetyl-L-serine zwitterion + hydrogen selenide | intracellular | 2.5.1.47 | MetaCyc_GH4I_1058_MONOMER or MetaCyc_GH4I_1653_MONOMER or MetaCyc_GH4I_3721_MONOMER or MetaCyc_GH4I_3730_MONOMER | -
MNXR10776_i | H(+) + butyrate + 1,2-dibutyrin <-> tributyrin + H2O | intracellular | 3.1.1.13, 3.1.1.2, 3.1.1.3 | MetaCyc_GH4I_25_MONOMER or MetaCyc_GH4I_2215_MONOMER | -
MNXR36124_i | S-alkyl-L-cysteine + glycine <-> a [Cys-Gly]-S-conjugate + H2O | intracellular | 3.4.11.2 | MetaCyc_GH4I_1759_MONOMER | -
MNXR63160_i | H2O + 4-hydroxy-2-nonenal-[Cys-Gly] conjugate <-> glycine + 4-hydroxy-2-nonenal-[L-Cys] conjugate | intracellular | 3.4.11.2 | - | -
MNXR57496_i | H(+) + ascorbate + L-dehydroascorbate <-> 2 Ascorbate radical | intracellular | 1.11.1.11 | - | -
MNXR56782_i | 2 H2O + 2 Ascorbate radical <-> 2 H(+) + 2 ascorbate + hydrogen peroxide | intracellular | 1.11.1.11 | - | -
MNXR22154_i | H(+) + 2 ascorbate + hydrogen peroxide <-> ascorbate + 2 H2O + L-dehydroascorbate | intracellular | 1.11.1.11 | - | -
MNXR22392_i | H(+) + H2O + L-dehydroascorbate <-> dehydroascorbate (bicyclic form) | intracellular | - | - | -
MNXR22391_i | H(+) + 2,3-diketogulonate <-> dehydroascorbate (bicyclic form) | intracellular | - | - | -
MNXR22397_i | 3 H(+) + cyclic-2,3-O-oxalyl-L-threonate <-> dehydroascorbate (bicyclic form) | intracellular | - | - | -
MNXR22393_i | 3 H(+) + L-threonate + oxalate(2-) <-> hydrogen peroxide + dehydroascorbate (bicyclic form) | intracellular | - | - | -
MNXR21524_i | stachyose + H2O <-> alpha-D-galactose + raffinose | intracellular | 3.2.1.22 | MetaCyc_GH4I_2583_MONOMER or MetaCyc_GH4I_3245_MONOMER | -
MNXR20373_i | H(+) + alpha-D-galactose 1-phosphate(2-) + ADP <-> ATP + alpha-D-galactose | intracellular | 2.7.1.6 | MetaCyc_GH4I_1317_MONOMER | -
MNXR8754_i | beta-D-galactose <-> alpha-D-galactose | intracellular | 5.1.3.3, 5.1.3.- | MetaCyc_GH4I_2828_MONOMER or MetaCyc_GH4I_1316_MONOMER | -
MNXR61965_i | keto-D-fructuronate <-> D-glucuronate | intracellular | 5.3.1.12 | MetaCyc_GH4I_4523_MONOMER | -
MNXR444_i | H2O + cis-aconitate(3-) <-> D-threo-isocitrate(3-) | intracellular | 4.2.1.3 | MetaCyc_GH4I_2715_MONOMER or MetaCyc_GH4I_4306_MONOMER | -
RXN-14047 | citrate <-> D-threo-isocitrate(3-) | intracellular | - | MetaCyc_GH4I_2715_MONOMER or MetaCyc_GH4I_4306_MONOMER | -
MNXR63914_i | alpha-lactose <-> beta-(1->6)-galactobiose | intracellular | 3.2.1.- | MetaCyc_GH4I_3330_MONOMER | -
MNXR23192_i | H(+) + HSO(3)(-) <-> HSO(3)(-) | intracellular | - | - | -
citrate hydroxymutase | isocitrate(3-) <-> citrate | intracellular | 4.2.1.3 | SerAS12_2650 or SerAS12_4212 | -
MNXR62766_i | 2 H(+) + N(2)-citryl-N(6)-acetyl-N(6)-hydroxylysine + 2 ADP + 2 phosphate <-> citrate + H2O + N(6)-acetyl-N(6)-hydroxy-L-lysine zwitterion + 2 ATP | intracellular | 6.3.2.38 | MetaCyc_GH4I_887_MONOMER | -
MNXR62767_i | H2O + N(6)-acetyl-N(6)-hydroxy-L-lysine zwitterion + 2 ATP + N(2)-citryl-N(6)-acetyl-N(6)-hydroxylysine <-> 2 H(+) + aerobactin + 2 ADP + 2 phosphate | intracellular | 6.3.2.39 | MetaCyc_GH4I_885_MONOMER | -
3-isopropylmalate dehydratase | (2S)-2-isopropylmalate(2-) <-> (2R,3S)-3-isopropylmalate(2-) | intracellular | 4.2.1.33 | SerAS12_0677 or SerAS12_0676 or MetaCyc_GH4I_706_MONOMER or MetaCyc_GH4I_707_MONOMER | -
MNXR24190_i | a 3' half-tRNA molecule with a hydroxyl on its 5' end <-> a ligated tRNA | intracellular | 6.5.1.- | MetaCyc_GH4I_4285_MONOMER | -
Adenosine 3',5'-bisphosphate 3'-phosphohydrolase | H2O + adenosine 3',5'-bisphosphate <-> AMP + phosphate | intracellular | 3.1.3.7 | MetaCyc_GH4I_418_MONOMER | -
MNXR9196_i | a 16S rRNA pseudouridine516 <-> a 16S rRNA uridine516 | intracellular | 5.4.99.19 | MetaCyc_GH4I_2036_MONOMER or MetaCyc_GH4I_2722_MONOMER or MetaCyc_GH4I_3465_MONOMER or MetaCyc_GH4I_3866_MONOMER or MetaCyc_GH4I_4271_MONOMER | -
MNXR2316_i | (6R)-5,10-methenyltetrahydrofolate + ADP + phosphate <-> (6S)-5-formyltetrahydrofolate(2-) + ATP | intracellular | 6.3.3.2 | MetaCyc_GH4I_4223_MONOMER | -
MNXR24139_i | an AP(apurinic or apyrimidinic) site created by glycosylic bond cleavage <-> a damaged DNA (purine or pyrimidine) | intracellular | 3.2.2.23 | MetaCyc_GH4I_5047_MONOMER | -
MNXR61727_i | H2O + a (1→4)-β-D-xylan <-> xylotetraose | intracellular | 3.2.1.8 | - | -
MNXR61705_i | H2O + xylotetraose <-> beta-D-xylose | intracellular | 3.2.1.37 | MetaCyc_GH4I_2248_MONOMER | -
MNXR61951_i | H(+) + dTDP + alpha-D-FucNAc4-(1->4)-beta-D-ManNAcA-(1->4)-D-GlcNAc-undecaprenyl diphosphate <-> beta-D-ManNAcA-(1->4)-alpha-D-GlcNAc-1-diphospho-ditrans,octacis-undecaprenol + dTDP-4-acetamido-4,6-dideoxy-D-galactose | intracellular | 2.4.1.- | MetaCyc_GH4I_134_MONOMER | -
MNXR5721_i | H(+) + L-xylulose 5-phosphate(2-) + ADP <-> L-xylulose + ATP | intracellular | 2.7.1.53 | MetaCyc_GH4I_4237_MONOMER | -
MNXR62109_i | H(+) + 5-dehydro-2-deoxy-D-gluconate <-> H(+) + 3D-3,5/4-trihydroxycyclohexane-1,2-dione + H2O | intracellular | 3.7.1.- | - | -
MNXR62800_i | theophylline <-> 1,3-dimethyluric acid | intracellular | - | - | -
MNXR62801_i | 3-methylxanthine <-> 3-methylurate | intracellular | - | - | -
MNXR62802_i | 1-methyluric acid <-> 1-methyl-7H-xanthine | intracellular | - | - | -
MNXR20037_i | a cis-Δ3-decenoyl-[acp] <-> a trans-Δ2-decenoyl-[acp] | intracellular | 5.3.3.14 | - | -
MNXR20567_i | H(+) + N-acetyl-D-glucosamine 6-phosphate + ADP <-> N-acetyl-beta-D-glucosamine + ATP | intracellular | 2.7.1.59 | MetaCyc_GH4I_2016_MONOMER | -
MNXR63890_i | N-acetyl-beta-D-glucosamine + 1,6-anhydro-N-acetyl-beta-muramate <-> N-acetyl-β-D-glucosamine(anhydrous)-N-acetylmuramate + H2O | intracellular | 3.2.1.52 | MetaCyc_GH4I_1931_MONOMER or MetaCyc_GH4I_505_MONOMER or MetaCyc_GH4I_1252_MONOMER | -
MNXR24228_i | GlcNAc-1,6-anhMurNAc-L-Ala-γ-D-Glu-DAP-D-Ala + H2O <-> N-acetyl-β-D-glucosamine(anhydrous)-N-acetylmuramate + L-alanyl-gamma-D-glutamyl-meso-diaminopimelate-D-alanine | intracellular | 3.5.1.28 | MetaCyc_GH4I_744_MONOMER or MetaCyc_GH4I_1692_MONOMER or MetaCyc_GH4I_3420_MONOMER | -
D-5-monosubstituted-hydantoin racemase | a D-5-monosubstituted hydantoin <-> an L-5-monosubstituted hydantoin | intracellular | 5.1.99.5 | MetaCyc_GH4I_2331_MONOMER or MetaCyc_GH4I_879_MONOMER | -
MNXR21736_i | 4 H(+) + phthalate(2-) + 2,2'-disulfonyl azobenzene + 3-[(4-amino-6-chloro-1,3,5-triazin-2-yl)amino]benzenesulfonate <-> Reactive Blue 5 + hydrogen peroxide | intracellular | 1.11.1.19 | MetaCyc_GH4I_3735_MONOMER or MetaCyc_GH4I_3796_MONOMER | -
MNXR62606_i | H2O + Asn-tRNA(Asn) <-> 2 H(+) + L-asparagine zwitterion + tRNA(Asn) | intracellular | 3.1.1.29 | MetaCyc_GH4I_1996_MONOMER | -
MNXR5448_i | H(+) + ADP + L-ribulose 5-phosphate(2-) <-> ATP + L-ribulose | intracellular | 2.7.1.16 | MetaCyc_GH4I_2259_MONOMER or MetaCyc_GH4I_4902_MONOMER | -
MNXR5440_i | L-ribulose <-> L-arabinopyranose | intracellular | 5.3.1.4 | MetaCyc_GH4I_2258_MONOMER | -
MNXR62122_i | H(+) + L-xylulose 5-phosphate(2-) + ADP <-> L(or D)-ribulose + ATP | intracellular | 2.7.1.16 | MetaCyc_GH4I_2259_MONOMER or MetaCyc_GH4I_4902_MONOMER | -
MNXR21182_i | 4 H2O + 2 a peptidoglycan dimer (mycobacteria) <-> H(+) + a peptidoglycan with D,D cross-links (mycobacteria) + 4 D-alanine zwitterion + ω, mono-trans,octa-cis-decaprenyl diphosphate | intracellular | - | MetaCyc_GH4I_4283_MONOMER | -
MNXR21372_i | H(+) + ω, mono-trans,octa-cis-decaprenyl diphosphate + a peptidoglycan dimer (mycobacteria) <-> 2 N-acetylglucosamine--N-acetylmuramyl-(pentapeptide) pyrophosphoryl-decaprenol | intracellular | 2.4.1.- | MetaCyc_GH4I_4283_MONOMER | -
MNXR21181_i | 4 H2O + 2 a peptidoglycan dimer (mycobacteria) <-> H(+) + a peptidoglycan with L,D cross-links (mycobacteria) + 4 D-alanine zwitterion + ω, mono-trans,octa-cis-decaprenyl diphosphate | intracellular | - | - | -
MNXR62358_i | H(+) + a peptidoglycan with D,D cross-link (E. faecium) + 4 D-alanine zwitterion + Undecaprenyl diphosphate <-> 2 a peptidoglycan dimer (E. faeciums) + 3 H2O | intracellular | 3.4.16.4 | MetaCyc_GH4I_443_MONOMER | -
MNXR62357_i | H(+) + a peptidoglycan dimer (E. faeciums) + Undecaprenyl diphosphate <-> 2 N-acetylmuramoyl-L-alanyl-D-isoglutaminyl-N-(β-D-asparaginyl)-L-lysyl-D-alanyl-D-alanine-diphosphoundecaprenyl-N-acetylglucosamine | intracellular | 2.4.1.129 | MetaCyc_GH4I_719_MONOMER or MetaCyc_GH4I_1215_MONOMER or MetaCyc_GH4I_2381_MONOMER or MetaCyc_GH4I_2382_MONOMER or MetaCyc_GH4I_3901_MONOMER or MetaCyc_GH4I_4283_MONOMER or MetaCyc_GH4I_4807_MONOMER | -
MNXR62348_i | a peptidoglycan dimer (meso-diaminopimelate containing) + 2 H2O <-> a peptidoglycan with D,D cross-links (meso-diaminopimelate containing) + 2 D-alanine zwitterion + Undecaprenyl diphosphate | intracellular | 3.4.16.4 | MetaCyc_GH4I_443_MONOMER | -
MNXR62278_i | H(+) + a peptidoglycan with D,D cross-link (S. aureus) + 4 D-alanine zwitterion + Undecaprenyl diphosphate <-> 2 a peptidoglycan dimer (S. aureus) + 3 H2O | intracellular | 3.4.16.4 | MetaCyc_GH4I_443_MONOMER | -
MNXR62347_i | H(+) + a peptidoglycan dimer (S. aureus) + Undecaprenyl diphosphate <-> 2 undecaprenyldiphospho-N-acetyl-(N-acetylglucosaminyl)muramoyl-L-alanyl-D-isoglutaminyl-(glycyl)5-L-lysyl-D-alanyl-D-alanine | intracellular | 2.4.1.129 | MetaCyc_GH4I_719_MONOMER or MetaCyc_GH4I_1215_MONOMER or MetaCyc_GH4I_2381_MONOMER or MetaCyc_GH4I_2382_MONOMER or MetaCyc_GH4I_3901_MONOMER or MetaCyc_GH4I_4283_MONOMER or MetaCyc_GH4I_4807_MONOMER | -
MNXR19851_i | D-alanine zwitterion + a N-acetylglucosamine--N-acetylmuramyl-(tetrapeptide) pyrophosphoryl-undecaprenol <-> a lipid II + H2O | intracellular | 3.4.16.4 | MetaCyc_GH4I_443_MONOMER | -
MNXR61525_i | undecaprenyldiphosphonato-N-acetyl-(N-acetylglucosaminyl)muramoyl-L-alanyl-gamma-D-glutamyl-L-lysyl-D-alanyl-D-alanine + peptidoglycan <-> peptidoglycan + Undecaprenyl diphosphate | intracellular | 2.4.1.129 | MetaCyc_GH4I_719_MONOMER or MetaCyc_GH4I_1215_MONOMER or MetaCyc_GH4I_2381_MONOMER or MetaCyc_GH4I_2382_MONOMER or MetaCyc_GH4I_3901_MONOMER or MetaCyc_GH4I_4283_MONOMER or MetaCyc_GH4I_4807_MONOMER | -
MNXR63920_i | H(+) + a peptidoglycan dimer (meso-diaminopimelate containing) + Undecaprenyl diphosphate <-> 2 N-acetylmuramoyl-L-alanyl-D-glutamyl-meso-2,6-diaminopimelyl-D-alanyl-D-alanine-diphosphoundecaprenyl-N-acetylglucosamine | intracellular | 2.4.1.129 | MetaCyc_GH4I_4543_MONOMER or MetaCyc_GH4I_719_MONOMER or MetaCyc_GH4I_1215_MONOMER or MetaCyc_GH4I_2381_MONOMER or MetaCyc_GH4I_2382_MONOMER or MetaCyc_GH4I_3901_MONOMER or MetaCyc_GH4I_4283_MONOMER or MetaCyc_GH4I_4807_MONOMER | -
MNXR62355_i | H(+) + a peptidoglycan dimer (tetrapeptide) + Undecaprenyl diphosphate <-> 2 N-acetylmuramoyl-L-alanyl-D-isoglutaminyl-N-(β-D-asparaginyl)-L-lysyl-D-alanine-diphosphoundecaprenyl-N-acetylglucosamine | intracellular | 2.4.1.129 | MetaCyc_GH4I_719_MONOMER or MetaCyc_GH4I_1215_MONOMER or MetaCyc_GH4I_2381_MONOMER or MetaCyc_GH4I_2382_MONOMER or MetaCyc_GH4I_3901_MONOMER or MetaCyc_GH4I_4283_MONOMER or MetaCyc_GH4I_4807_MONOMER | -
MNXR19869_i | cleaved type-1 transmembrane domains <-> type-1 transmembrane domains | intracellular | 3.4.21.105 | MetaCyc_GH4I_4836_MONOMER | -
MNXR55552_i | H(+) + guanosine 3',5'-bis(diphosphate) + AMP <-> ATP + GDP(2-) | intracellular | 2.7.6.5 | MetaCyc_GH4I_757_MONOMER | -
MNXR63988_i | H2O + dGDP + an oxidized NrdH glutaredoxin-like protein <-> GDP(2-) + a reduced NrdH glutaredoxin-like protein | intracellular | 1.17.4.- | - | -
MNXR63987_i | H2O + dADP + an oxidized NrdH glutaredoxin-like protein <-> ADP + a reduced NrdH glutaredoxin-like protein | intracellular | 1.17.4.- | - | -
MNXR62119_i | CDP + an oxidized NrdH glutaredoxin-like protein <-> H2O + dCDP + a reduced NrdH glutaredoxin-like protein | intracellular | 1.17.4.- | - | -
MNXR63986_i | UDP + a reduced NrdH glutaredoxin-like protein <-> H2O + dUDP + an oxidized NrdH glutaredoxin-like protein | intracellular | 1.17.4.- | - | -
MNXR22022_i | H2O + benzyl-6-hydroxy-2-cyclohexene-on-oyl <-> H(+) + benzyl alcohol + 6-hydroxy-2-cyclohexen-one-carboxylate | intracellular | 3.1.1.1 | MetaCyc_GH4I_3780_MONOMER or MetaCyc_GH4I_4824_MONOMER | -
MNXR22021_i | H2O + salicyl-6-hydroxy-2-cyclohexene-on-oyl <-> H(+) + salicyl alcohol + 6-hydroxy-2-cyclohexen-one-carboxylate | intracellular | 3.1.1.1 | MetaCyc_GH4I_3780_MONOMER or MetaCyc_GH4I_4824_MONOMER | -
MNXR58824_i | H(+) + D-glycero-beta-D-manno-heptose 1,7-bisphosphate + ADP <-> D-glycero-D-manno-heptose 7-phosphate + ATP | intracellular | 2.7.1.167 | MetaCyc_GH4I_4493_MONOMER | -
D-glycero-beta-D-manno-heptose-7-phosphate aldose-ketose-isomerase | sedoheptulose 7-phosphate(2-) <-> D-glycero-D-manno-heptose 7-phosphate | intracellular | 5.3.1.28 | MetaCyc_GH4I_915_MONOMER | -
MNXR26369_i | H(+) + UDP-N-acetylmuramoyl-L-alanyl-gamma-D-glutamyl-L-lysyl-D-alanyl-D-alanine(3-) + ADP + phosphate <-> ATP + D-alanyl-D-alanine + UDP-N-acetylmuramoyl-L-alanyl-D-gamma-glutamyl-L-lysine(3-) | intracellular | 6.3.2.10 | MetaCyc_GH4I_721_MONOMER | -
D-ribose pyranase | beta-D-ribopyranose <-> beta-D-ribose | intracellular | 5.-.-.-, 5.4.99.-, 5.5.1.n1 | MetaCyc_GH4I_5102_MONOMER | -
MNXR20475_i | H(+) + a kanamycin-3-phosphate + ADP <-> kanamycins + ATP | intracellular | 2.7.1.95 | MetaCyc_GH4I_5087_MONOMER | -
MNXR20312_i | a protein with oxidized disulfide bonds <-> a protein with reduced sulfide groups | intracellular | - | MetaCyc_GH4I_947_MONOMER or MetaCyc_GH4I_3623_MONOMER or MetaCyc_GH4I_4144_MONOMER or MetaCyc_GH4I_5086_MONOMER | -
D-arabinose-5-phosphate aldose-ketose-isomerase | D-arabinose 5-phosphate <-> D-ribulose 5-phosphate(2-) | intracellular | 5.3.1.13 | MetaCyc_GH4I_3858_MONOMER or MetaCyc_GH4I_4565_MONOMER | -
MNXR4586_i | H(+) + D-ribulose 5-phosphate(2-) + ADP <-> ATP + D-ribulose | intracellular | 2.7.1.16, 2.7.1.47 | - | -
MNXR63871_i | ADP + single-stranded DNA + phosphate <-> a supercoiled duplex DNA + ATP | intracellular | - | MetaCyc_GH4I_160_MONOMER or MetaCyc_GH4I_284_MONOMER or MetaCyc_GH4I_296_MONOMER or MetaCyc_GH4I_1499_MONOMER or MetaCyc_GH4I_1784_MONOMER or MetaCyc_GH4I_2923_MONOMER or MetaCyc_GH4I_4652_MONOMER or MetaCyc_GH4I_5068_MONOMER | -
MNXR62102_i | ATP + cob(I)yrinate a,c-diamide <-> adenosylcob(III)yrinate a,c-diamide + triphosphate(4-) | intracellular | 2.5.1.17 | MetaCyc_GH4I_2721_MONOMER | -
MNXR19561_i | H(+) + ADP + a protein-L-tyrosine phosphate <-> ATP + a [protein]-L-tyrosine | intracellular | 2.7.10.1, 2.7.10.2 | MetaCyc_GH4I_1611_MONOMER or MetaCyc_GH4I_3043_MONOMER | -
MNXR20666_i | H2O + a protein-L-tyrosine phosphate <-> a [protein]-L-tyrosine + phosphate | intracellular | 3.1.3.48 | MetaCyc_GH4I_207_MONOMER or MetaCyc_GH4I_1610_MONOMER | -
MNXR2850_i | D-galacturonate <-> D-tagaturonate | intracellular | 5.3.1.12 | MetaCyc_GH4I_4523_MONOMER | -
MNXR62919_i | H2O + phosphatidylglycerophosphate (1-octadecenoyl(9Z), 2-palmitoyl) <-> phosphate + 1-18:1-2-16:0-phosphatidylglycerol | intracellular | 3.1.3.27 | - | -
MNXR62226_i | glycolaldehyde + 2-amino-6-(hydroxymethyl)-7,8-dihydropteridin-4-ol <-> 7,8-dihydromonapterin | intracellular | 4.1.2.25 | MetaCyc_GH4I_3595_MONOMER or MetaCyc_GH4I_4499_MONOMER | -
MNXR24134_i | selenophosphate + tRNA containing 5-methylaminomethyl-2-thiouridylate <-> tRNA containing 5-methylaminomethyl-2-selenouridine + unknown | intracellular | - | MetaCyc_GH4I_2818_MONOMER | -
MNXR24324_i | AMP + RNase II substrate with no poly-A tail <-> RNase II poly-A substrate mRNA | intracellular | 3.1.13.1 | MetaCyc_GH4I_2205_MONOMER or MetaCyc_GH4I_4943_MONOMER | -
MNXR56429_i | H(+) + serine zwitterion + phosphate <-> H(+) + O-phosphonatooxyserine(2-) + H2O | intracellular | 3.1.3.3 | MetaCyc_GH4I_636_MONOMER | -
MNXR49336_i | peptidylproline (ω = 180) <-> peptidylproline (ω = 0) | intracellular | 5.2.1.8 | MetaCyc_GH4I_119_MONOMER or MetaCyc_GH4I_415_MONOMER or MetaCyc_GH4I_1052_MONOMER or MetaCyc_GH4I_670_MONOMER or MetaCyc_GH4I_1135_MONOMER or MetaCyc_GH4I_4758_MONOMER or MetaCyc_GH4I_4761_MONOMER or MetaCyc_GH4I_4785_MONOMER | -
MNXR61689_i | H2O + chitin <-> chitodextrin | intracellular | 3.2.1.14 | MetaCyc_GH4I_101_MONOMER or MetaCyc_GH4I_2824_MONOMER or MetaCyc_GH4I_3750_MONOMER | -
MNXR62644_i | H2O + chitodextrin <-> beta-D-GlcpNAc-(1->4)-beta-D-GlcpNAc-(1->4)-beta-D-GlcpNAc | intracellular | 3.2.1.14 | MetaCyc_GH4I_101_MONOMER or MetaCyc_GH4I_2824_MONOMER or MetaCyc_GH4I_3750_MONOMER | -
MNXR62645_i | H2O + beta-D-GlcpNAc-(1->4)-beta-D-GlcpNAc-(1->4)-beta-D-GlcpNAc <-> N-acetyl-D-glucosamine + N,N'-diacetylchitobiose | intracellular | 3.2.1.52 | MetaCyc_GH4I_1931_MONOMER or MetaCyc_GH4I_505_MONOMER or MetaCyc_GH4I_1252_MONOMER | -
MNXR62643_i | H2O + chitodextrin <-> N,N'-diacetylchitobiose | intracellular | 3.2.1.14 | MetaCyc_GH4I_101_MONOMER or MetaCyc_GH4I_2824_MONOMER or MetaCyc_GH4I_3750_MONOMER | -
beta-Lactamhydrolase | beta-lactam + H2O <-> a substituted β-amino acid | intracellular | 3.5.2.6 | MetaCyc_GH4I_545_MONOMER or MetaCyc_GH4I_599_MONOMER or MetaCyc_GH4I_2076_MONOMER or MetaCyc_GH4I_2287_MONOMER or MetaCyc_GH4I_2392_MONOMER or MetaCyc_GH4I_1212_MONOMER or MetaCyc_GH4I_1654_MONOMER or MetaCyc_GH4I_2285_MONOMER or MetaCyc_GH4I_2698_MONOMER | -
MNXR61838_i | ATP + double-stranded DNA <-> a negatively supercoiled DNA + ADP + phosphate | intracellular | 5.99.1.3 | MetaCyc_GH4I_4_MONOMER or MetaCyc_GH4I_3541_MONOMER or MetaCyc_GH4I_4470_MONOMER or MetaCyc_GH4I_4474_MONOMER | -
MNXR20040_i | a negatively supercoiled DNA <-> a relaxed DNA | intracellular | 5.99.1.2 | MetaCyc_GH4I_292_MONOMER or MetaCyc_GH4I_2717_MONOMER or MetaCyc_GH4I_2817_MONOMER | -
MNXR63918_i | H2O + 3-trans,5-cis-tetradecadienoyl-CoA <-> H(+) + CoA + 3-trans,5-cis-tetradecadienoate | intracellular | 3.1.2.- | - | -
MNXR63919_i | 3-trans,5-cis-tetradecadienoyl-CoA <-> 2-trans,5-cis-tetradecadienoyl-CoA | intracellular | - | - | -
MNXR24269_i | H2O + 2-trans,5-cis-tetradecadienoyl-CoA <-> 3-hydroxy-5-cis-tetradecenoyl-CoA | intracellular | - | MetaCyc_GH4I_1830_MONOMER or MetaCyc_GH4I_3216_MONOMER or MetaCyc_GH4I_3871_MONOMER or MetaCyc_GH4I_4942_MONOMER | -
MNXR21330_i | H2O + 4-coumaroyl-CoA <-> 3-(4-hydroxyphenyl)-3-hydroxy-propionyl-CoA | intracellular | 4.2.1.17 | MetaCyc_GH4I_1830_MONOMER or MetaCyc_GH4I_3216_MONOMER or MetaCyc_GH4I_3871_MONOMER or MetaCyc_GH4I_4942_MONOMER | -
MNXR20632_i | a phosphorylated isocitrate dehydrogenase + ADP <-> an isocitrate dehydrogenase + ATP | intracellular | 2.7.11.5 | MetaCyc_GH4I_4696_MONOMER | -
MNXR19655_i | DNA combined with exogenous DNA to form a recombinational junction <-> resolution of recombinational junction formation of two intact strands | intracellular | 3.1.22.4 | MetaCyc_GH4I_4326_MONOMER or MetaCyc_GH4I_2939_MONOMER | -
MNXR5372_i | H(+) + D-xylulose 5-phosphate(2-) + ADP <-> ATP + D-xylulose | intracellular | 2.7.1.17 | MetaCyc_GH4I_57_MONOMER or MetaCyc_GH4I_1410_MONOMER or MetaCyc_GH4I_2574_MONOMER | -
MNXR32942_i | aldehydo-D-xylose <-> D-xylulose | intracellular | 5.3.1.5 | MetaCyc_GH4I_58_MONOMER | -
MNXR63743_i | L-5-benzyl-hydantoin <-> D-5-benzyl-hydantoin | intracellular | - | MetaCyc_GH4I_2331_MONOMER | -
ATP:1,6-anhydro-N-acetylmuramate 6-phosphotransferase | H2O + 1,6-anhydro-N-acetyl-beta-muramate + ATP <-> H(+) + N-acetyl-beta-muramate 6-phosphate + ADP | intracellular | 2.7.1.170 | MetaCyc_GH4I_2222_MONOMER | -
MNXR24216_i | 3-methyladenine + a DNA containing a purinic site <-> a DNA with alkylated adenine + H2O | intracellular | 3.2.2.20 | MetaCyc_GH4I_24_MONOMER | -
Nomega,Nomega'-dimethyl-L-arginine dimethylamidohydrolase | H2O + N(omega),N(omega)-dimethyl-L-arginine <-> L-citrulline zwitterion + dimethylaminium | intracellular | 3.5.3.18 | MetaCyc_GH4I_2436_MONOMER | -
MNXR61729_i | H2O + a plant arabinogalactan type I <-> a galactotetraose | intracellular | 3.2.1.89 | MetaCyc_GH4I_2415_MONOMER | -
MNXR48354_i | a tRNA pseudouridine38-40 <-> a tRNA uridine38-40 | intracellular | 5.4.99.12 | MetaCyc_GH4I_457_MONOMER or MetaCyc_GH4I_782_MONOMER or MetaCyc_GH4I_842_MONOMER or MetaCyc_GH4I_1903_MONOMER or MetaCyc_GH4I_3608_MONOMER | -
MNXR63873_i | single-stranded DNA <-> a short RNA Segment | intracellular | 2.7.7.- | MetaCyc_GH4I_4503_MONOMER | -
RXN-14026 | CMP + H2O <-> cytidine + phosphate | intracellular | - | MetaCyc_GH4I_1494_MONOMER or MetaCyc_GH4I_3585_MONOMER | -
MNXR62124_i | (S)-4,5-dihydroxypentane-2,3-dione <-> (2R,4S)-2-methyl-2,4-dihydroxydihydrofuran-3-one | intracellular | - | - | -
MNXR62125_i | H2O + (2R,4S)-2-methyl-2,4-dihydroxydihydrofuran-3-one <-> (2R,4S)-2-methyltetrahydrofuran-2,3,3,4-tetrol | intracellular | - | - | -
MNXR61929_i | cyclobutadipyrimidine <-> DNA-Adjacent-Pyrimidines | intracellular | 4.1.99.3 | MetaCyc_GH4I_1273_MONOMER | -
R03445 | H(+) + 4-(2-aminophenyl)-2,4-dioxobutanoate <-> H(+) + kynurenate + H2O | intracellular | - | - | -
MNXR20792_i | (S)-4,5-dihydroxypentane-2,3-dione <-> (2S,4S)-2-methyl-2,4-dihydroxydihydrofuran-3-one | intracellular | - | - | -
MNXR20794_i | H2O + (2S,4S)-2-methyl-2,4-dihydroxydihydrofuran-3-one <-> (2S,4S)-2-methyl-2,3,3,4-tetrahydroxytetrahydrofuran | intracellular | - | - | -
MNXR63002_i | 2-Hydroxy-2,4-pentadienoate <-> (3Z)-2-oxopent-3-enoate | intracellular | - | - | -
MNXR37916_i | H2O + naphthalene-1,3,6,8-tetrol <-> 5 H(+) + flaviolin | intracellular | - | - | -
MNXR19809_i | a (1->5)-α-L-arabinan oligosaccharide <-> an L-arabinan + H2O | intracellular | 3.2.1.99 | - | -
MNXR62415_i | H2O + an N-acetyl-D-galactosalaminyl-[glycoprotein] <-> Polysaccharide + N-acetyl-beta-D-galactosamine | intracellular | 3.2.1.52 | MetaCyc_GH4I_1931_MONOMER or MetaCyc_GH4I_505_MONOMER or MetaCyc_GH4I_1252_MONOMER | -
R03954 | H(+) + H2O + xanthurenate <-> H(+) + 4-(2-amino-3-hydroxyphenyl)-2,4-dioxobutanoate | intracellular | - | - | -
MNXR22398_i | 2,3-diketogulonate <-> 2-carboxy-L-xylonolactone | intracellular | - | - | -
MNXR22399_i | H2O + 2-carboxy-L-xylonolactone <-> H(+) + 2-carboxy-L-threo-pentonate | intracellular | - | - | -
MNXR22400_i | cyclic- 3,4-O-oxalyl-L-threonate <-> cyclic-2,3-O-oxalyl-L-threonate | intracellular | - | - | -
MNXR37688_i | ADP + phosphate + 4-(2'-carboxyphenyl)-4-oxobutyryl-CoA <-> CoA + 2-succinatobenzoate + ATP | intracellular | 6.2.1.26 | MetaCyc_GH4I_3551_MONOMER | -
MNXR61714_i | H2O + a (1->5)-α-L-arabinan oligosaccharide <-> beta-L-arabinofuranose | intracellular | 3.2.1.55 | MetaCyc_GH4I_4313_MONOMER | -
MNXR19648_i | an AP(apurinic or apyrimidinic) site created by glycosylic bond cleavage <-> AP site removed from DNA | intracellular | 3.1.21.2 | MetaCyc_GH4I_3441_MONOMER | -
MNXR20028_i | a 3'-terminal unsaturated sugar + a 5'-phosphopolynucleotide <-> a DNA containing abasic site | intracellular | 4.2.99.18 | MetaCyc_GH4I_1281_MONOMER or MetaCyc_GH4I_2249_MONOMER | -
MNXR24138_i | a DNA containing a apyrimidinic site <-> a damaged DNA pyrimidine | intracellular | 4.2.99.18 | MetaCyc_GH4I_1281_MONOMER or MetaCyc_GH4I_2249_MONOMER | -
MNXR24217_i | a peptidoglycan polymer <-> a peptidoglycan polymer with GlcNAc end + a peptidoglycan polymer with 1,6-anhydromuropeptide end | intracellular | 3.2.1.- | MetaCyc_GH4I_2914_MONOMER or MetaCyc_GH4I_3665_MONOMER or MetaCyc_GH4I_3930_MONOMER or MetaCyc_GH4I_4342_MONOMER | -
BIOMASS_REACTION | glycine + L-tyrosine zwitterion + L-aspartate(1-) + L-lysinium(1+) + L-threonine zwitterion + L-isoleucine zwitterion + L-leucine zwitterion + L-valine zwitterion + L-argininium(1+) + L-asparagine zwitterion + glutamate(1-) + L-glutamine zwitterion + L-proline + L-histidine zwitterion + L-alanine zwitterion + L-serine + L-cysteine zwitterion + L-methionine zwitterion + L-phenylalanine + L-tryptophan zwitterion + AMP + GMP(3-) + CMP + UMP(2-) + dAMP + dGMP(2-) + dCMP(2-) + dTMP + glycogen + ATP -> ADP + phosphate + biomass | biomass | - | - | -
MNXR20759_i | H(+) + 5-(methylsulfanyl)-2,3-dioxopentyl phosphate(2-) <-> 5-(methylsulfanyl)-2,3-dioxopentyl phosphate(2-) | intracellular | 5.3.2.5 | MetaCyc_GH4I_907_MONOMER | -
ATP:protein phosphotransferase | ATP + protein polypeptide chain <-> a phosphoprotein + ADP | intracellular | 2.7.1.13, 2.7.11.1, 2.7.11.10, 2.7.11.11, 2.7.11.12, 2.7.11.13, 2.7.11.17, 2.7.11.21, 2.7.11.22, 2.7.11.24, 2.7.11.25, 2.7.11.30, 2.7.11.8, 2.7.11.9, 2.7.12.1, 2.7.12.2 | MetaCyc_GH4I_2831_MONOMER or MetaCyc_GH4I_3170_MONOMER | -
MNXR20341_i | H2O + long chain polyphosphate <-> long chain polyphosphate + phosphate | intracellular | 3.6.1.11 | MetaCyc_GH4I_783_MONOMER or MetaCyc_GH4I_3831_MONOMER | -
MNXR20651_i | ATP + long chain polyphosphate <-> long chain polyphosphate + ADP | intracellular | 2.7.4.1 | MetaCyc_GH4I_2630_MONOMER or MetaCyc_GH4I_3830_MONOMER | -
MNXR19827_i | polypeptide <-> 2 polypeptide | intracellular | 3.4.11.-, 3.4.11.2, 3.4.21.- | MetaCyc_GH4I_1759_MONOMER or MetaCyc_GH4I_2271_MONOMER or MetaCyc_GH4I_4556_MONOMER | -
MNXR61766_i | H2O + protein polypeptide chain <-> aspartate(1-) + protein polypeptide chain | intracellular | 3.4.19.5 | MetaCyc_GH4I_1571_MONOMER | -
MNXR6708_i | (3E)-5-oxopent-3-ene-1,2,5-tricarboxylate <-> (3E)-5-oxopent-3-ene-1,2,5-tricarboxylate | intracellular | 5.3.3.10 | MetaCyc_GH4I_588_MONOMER or MetaCyc_GH4I_589_MONOMER or MetaCyc_GH4I_592_MONOMER | -